Lipoprotein biosynthesis (N-acyl transfer) in Sphingobium quisquiliarum P25

Class: Protein modification. Proteins placed by automatic annotation (unreviewed entries).

Member: apolipoprotein N-acyltransferase (EC 2.3.1.269). Genes: lnt (L288_10855, T0I4C2)
  N-terminal S-1,2-diacyl-sn-glyceryl-L-cysteinyl-[lipoprotein] + a glycerophospholipid = N-acyl-S-1,2-diacyl-sn-glyceryl-L-cysteinyl-[lipoprotein] + a 2-acyl-sn-glycero-3-phospholipid + H(+) [RHEA:48228]
